Organism: Halocynthiibacter styelae. Proteins placed by automatic annotation (unreviewed entries).

Sub-pathway: (R)-lactate from methylglyoxal
Step 2 of 2: hydroxyacylglutathione hydrolase (EC 3.1.2.6). Genes: gloB (H1D41_11405, A0A8J7LL90)
  an S-(2-hydroxyacyl)glutathione + H2O = a 2-hydroxy carboxylate + glutathione + H(+) [RHEA:21864]

Pathway: methylglyoxal degradation (secondary metabolite metabolism) in Halocynthiibacter styelae.
